PpGpp biosynthesis in Cryobacterium melibiosiphilum

Class: Purine metabolism. Proteins placed by automatic annotation (unreviewed entries).

Sub-pathway: ppGpp from GTP
Step 1 of 2: GTP diphosphokinase (EC 2.7.6.5). Genes: D6T64_06565 (A0A3A5MKK8)
  GTP + ATP = guanosine 3'-diphosphate 5'-triphosphate + AMP [RHEA:22088]
